Glyoxylate cycle in Halopseudomonas pachastrellae

Class: Carbohydrate metabolism. Proteins placed by automatic annotation (unreviewed entries).

Sub-pathway: (S)-malate from isocitrate
Step 2 of 2: malate synthase (EC 2.3.3.9). Genes: glcB (BXT89_14640, A0A1S8DEX3)
  glyoxylate + acetyl-CoA + H2O = (S)-malate + CoA + H(+) [RHEA:18181]
